Organism: Halobacillus salinus. Proteins placed by automatic annotation (unreviewed entries).

Sub-pathway: adenosylcobalamin from cob(II)yrinate a,c-diamide
Step 2 of 7: corrinoid adenosyltransferase (EC 2.5.1.17). Genes: E4663_19345 (A0A4Z0GUY3)
  2 cob(II)yrinate a,c diamide + reduced [electron-transfer flavoprotein] + 2 ATP = 2 adenosylcob(III)yrinate a,c-diamide + 2 triphosphate + oxidized [electron-transfer flavoprotein] + 3 H(+) [RHEA:11528]
  2 cob(II)alamin + reduced [electron-transfer flavoprotein] + 2 ATP = 2 adenosylcob(III)alamin + 2 triphosphate + oxidized [electron-transfer flavoprotein] + 3 H(+) [RHEA:28671]

Pathway: adenosylcobalamin biosynthesis (cofactor biosynthesis) in Halobacillus salinus.
